Organism: Nocardia tenerifensis. Proteins placed by automatic annotation (unreviewed entries).

Sub-pathway: protein N(6)-(lipoyl)lysine from octanoyl-[acyl-carrier-protein]
Step 1 of 2: lipoyl(octanoyl) transferase (EC 2.3.1.181). Genes: lipB (DFR70_10777, A0A318JWN8)
  octanoyl-[ACP] + L-lysyl-[protein] = N(6)-octanoyl-L-lysyl-[protein] + holo-[ACP] + H(+) [RHEA:17665]
Step 2 of 2: lipoyl synthase (EC 2.8.1.8). Genes: lipA (DFR70_10776, A0A318KAZ6)
  [[Fe-S] cluster scaffold protein carrying a second [4Fe-4S](2+) cluster] + N(6)-octanoyl-L-lysyl-[protein] + 2 oxidized [2Fe-2S]-[ferredoxin] + 2 S-adenosyl-L-methionine + 4 H(+) = [[Fe-S] cluster scaffold protein] + N(6)-[(R)-dihydrolipoyl]-L-lysyl-[protein] + 4 Fe(3+) + 2 hydrogen sulfide + 2 5'-deoxyadenosine + 2 L-methionine + 2 reduced [2Fe-2S]-[ferredoxin] [RHEA:16585]

Pathway: protein lipoylation via endogenous pathway (protein modification) in Nocardia tenerifensis.
